Selenocysteinyl-tRNA(Sec) biosynthesis in Atractosteus spatula

Class: Aminoacyl-tRNA biosynthesis. Proteins placed by automatic annotation (unreviewed entries).

Sub-pathway: selenocysteinyl-tRNA(Sec) from L-seryl-tRNA(Sec) (archaeal/eukaryal route)
Step 2 of 2: O-phospho-L-seryl-tRNA(Sec):L-selenocysteinyl-tRNA synthase (EC 2.9.1.2). Genes: Sepsecs (GTO95_0005752, A0A8J7NFF6)
  O-phospho-L-seryl-tRNA(Sec) + selenophosphate + H2O = L-selenocysteinyl-tRNA(Sec) + 2 phosphate [RHEA:25041]
